Glycogen metabolism in Halarcobacter ebronensis

Class: Glycan biosynthesis. Proteins placed by automatic annotation (unreviewed entries).

Other members. Genes: CRV07_02255 (A0A4Q1AQS1)
